A KEGG organism pathway
Organism: Silvanigrella aquatica (Prokaryotes > Bacteria > Bdellovibrionota > Silvanigrella)
The steps and any description are KEGG's general ones. This genome's genes are matched to them by orthology.

Reaction sequence 1 (genes listed for only part of it)
Step 1: Malonyl-[acyl-carrier protein] => Malonyl-[acp] methyl ester. Reaction R09543. No gene is listed for this step.
Step 2: Malonyl-[acp] methyl ester => 3-Ketoglutaryl-[acp] methyl ester. Malonyl-[acp] methyl ester + Malonyl-[acyl-carrier protein] <=> 3-Ketoglutaryl-[acp] methyl ester + CO2 + Acyl-carrier protein (R10115, EC 2.3.1.179). Catalysed by 3-oxoacyl-[acyl-carrier-protein] synthase II: AXG55_13075.
Step 3: 3-Ketoglutaryl-[acp] methyl ester => 3-Hydroxyglutaryl-[acp] methyl ester. 3-Ketoglutaryl-[acp] methyl ester + NADPH + H+ <=> 3-Hydroxyglutaryl-[acp] methyl ester + NADP+ (R10116, EC 1.1.1.100). Catalysed by 3-oxoacyl-[acyl-carrier protein] reductase: AXG55_13225, AXG55_14510.
Step 4: 3-Hydroxyglutaryl-[acp] methyl ester => Enoylglutaryl-[acp] methyl ester. 3-Hydroxyglutaryl-[acp] methyl ester <=> Enoylglutaryl-[acp] methyl ester + H2O (R10117, EC 4.2.1.59). Catalysed by 3-hydroxyacyl-[acyl-carrier-protein] dehydratase: AXG55_13355.
Step 5: Enoylglutaryl-[acp] methyl ester => Glutaryl-[acp] methyl ester. Enoylglutaryl-[acp] methyl ester + NADPH + H+ <=> Glutaryl-[acp] methyl ester + NADP+ (R10118, EC 1.3.1.10). Catalysed by enoyl-[acyl-carrier protein] reductase I: AXG55_06110.
Step 6: Glutaryl-[acp] methyl ester => 3-Ketopimeloyl-[acp] methyl ester. Glutaryl-[acp] methyl ester + Malonyl-[acyl-carrier protein] <=> 3-Ketopimeloyl-[acp] methyl ester + CO2 + Acyl-carrier protein (R10119, EC 2.3.1.179). Catalysed by 3-oxoacyl-[acyl-carrier-protein] synthase II: AXG55_13075.
Step 7: 3-Ketopimeloyl-[acp] methyl ester => 3-Hydroxypimeloyl-[acp] methyl ester. 3-Ketopimeloyl-[acp] methyl ester + NADPH + H+ <=> 3-Hydroxypimeloyl-[acp] methyl ester + NADP+ (R10120, EC 1.1.1.100). Catalysed by 3-oxoacyl-[acyl-carrier protein] reductase: AXG55_13225, AXG55_14510.
Step 8: 3-Hydroxypimeloyl-[acp] methyl ester => Enoylpimeloyl-[acp] methyl ester. 3-Hydroxypimeloyl-[acp] methyl ester <=> Enoylpimeloyl-[acp] methyl ester + H2O (R10121, EC 4.2.1.59). Catalysed by 3-hydroxyacyl-[acyl-carrier-protein] dehydratase: AXG55_13355.
Step 9: Enoylpimeloyl-[acp] methyl ester => Pimeloyl-[acyl-carrier protein] methyl ester. Enoylpimeloyl-[acp] methyl ester + NADPH + H+ <=> Pimeloyl-[acyl-carrier protein] methyl ester + NADP+ (R10122, EC 1.3.1.10). Catalysed by enoyl-[acyl-carrier protein] reductase I: AXG55_06110.
Step 10: Pimeloyl-[acyl-carrier protein] methyl ester => Pimeloyl-[acyl-carrier protein]. Reaction R09725. No gene is listed for this step.

Reaction sequence 2 (genes listed for only part of it)
Step 1: Pimeloyl-[acyl-carrier protein] => 8-Amino-7-oxononanoate. Pimeloyl-[acyl-carrier protein] + L-Alanine <=> 8-Amino-7-oxononanoate + Acyl-carrier protein + CO2 (R10124, EC 2.3.1.47). Catalysed by 8-amino-7-oxononanoate synthase: AXG55_12425.
Step 2: New starting compound: Pimeloyl-CoA => 8-Amino-7-oxononanoate. Pimeloyl-CoA + L-Alanine <=> 8-Amino-7-oxononanoate + CoA + CO2 (R03210, EC 2.3.1.47). Catalysed by 8-amino-7-oxononanoate synthase: AXG55_12425.
Step 3: 8-Amino-7-oxononanoate => 7,8-Diaminononanoate. S-Adenosyl-L-methionine + 8-Amino-7-oxononanoate <=> S-Adenosyl-4-methylthio-2-oxobutanoate + 7,8-Diaminononanoate (R03231, EC 2.6.1.62). Catalysed by adenosylmethionine---8-amino-7-oxononanoate aminotransferase: AXG55_12420.
Step 4: 7,8-Diaminononanoate => Dethiobiotin. Reaction R03182. No gene is listed for this step.
Step 5: Dethiobiotin => Biotin. Dethiobiotin + Sulfur donor + 2 S-Adenosyl-L-methionine + 2 e- + 2 H+ <=> Biotin + 2 L-Methionine + 2 5'-Deoxyadenosine (R01078, EC 2.8.1.6). Catalysed by biotin synthase: AXG55_12430.

This pathway is Biotin metabolism - Silvanigrella aquatica.
KEGG pathway saqi00780
Class: Metabolism > Metabolism of cofactors and vitamins

Biotin (vitamin H or vitamin B7) is the essential cofactor of biotin-dependent carboxylases, such as pyruvate carboxylase and acetyl-CoA carboxylase. Mammals cannot synthesize biotin, while in bacteria, fungi, and plants it is synthesized from pimelate thioester through different pathways. In E. coli and many organisms, pimelate thioester is derived from malonyl-ACP. The pathway starts with the methylation to malonyl-ACP methyl ester, followed by the fatty acid chain elongation cycle to form pimeloyl-ACP methyl ester, which is then demethylated to form pimeloyl-ACP. Pimeloyl-ACP is converted to biotin through the final four steps in the biotin bicyclic ring assembly, which are conserved among biotin-producing organisms. In B. subtilis, biotin is derived from pimeloyl-ACP formed by oxidative cleavage of long-chain acyl-ACPs. Some bacteria synthesize biotin from pimeloyl-CoA derived from pimelate. Biotin is covalently attached to biotin-dependent carboxylase by biotin protein ligase, also known as holocarboxylase synthase in mammals, to form an active holocarboxylase. After degradation of the biotinylated carboxylase into biocytin, it is further degraded by biotinidase to release free biotin, which is recycled in holocarboxylase synthesis. Biotin is catabolized by beta-oxidation of the valeric acid side chain or oxidation of sulfur in the heterocyclic ring.
